One subsystem of EMBL GEMs Desulfonatronum lacustre DSM 10312, a genome-scale metabolic model of Desulfonatronum lacustre DSM 10312: 61 reactions and 2 genes.
The model file names no subsystems; reactions are grouped by the subsystem or pathway that their identifiers have in BiGG, VMH, KEGG or MetaCyc, so a group may be only a fragment of its pathway.

reaction | equation | compartment | EC | gene rule | PMID
4-hydroxy-benzyl alcohol transport via diffusion (extracellular to periplasm) | 4-Hydroxy-benzyl alcohol [extracellular space] <-> 4-Hydroxy-benzyl alcohol [periplasm] | several | - | WP_028571282.1 or WP_051434267.1 | -
Acetate transport via diffusion (extracellular to periplasm) | Acetate [extracellular space] <-> Acetate [periplasm] | several | - | WP_028571282.1 or WP_051434267.1 | -
D-alanyl-D-alanine (DalaDala) transport via diffusion (extracellular to periplasm) | D-Alanyl-D-alanine [extracellular space] <-> D-Alanyl-D-alanine [periplasm] | several | - | - | -
GlcNAc-anhMurNAc transport via diffusion (extracellular to periplasm) | N-Acetyl-D-glucosamine(anhydrous)N-Acetylmuramic acid [extracellular space] <-> N-Acetyl-D-glucosamine(anhydrous)N-Acetylmuramic acid [periplasm] | several | - | - | -
L-arginine transport via diffusion (extracellular to periplasm) | L-Arginine [extracellular space] <-> L-Arginine [periplasm] | several | - | - | -
Arsenite transport via diffusion (extracellular to periplasm) | Arsenite [extracellular space] <-> Arsenite [periplasm] | several | - | - | -
L-aspartate transport via diffusion (extracellular to periplasm) | L-Aspartate [extracellular space] <-> L-Aspartate [periplasm] | several | - | - | -
Butyrate transport via diffusion (extracellular to periplasm) | Butyrate (n-C4:0) [extracellular space] <-> Butyrate (n-C4:0) [periplasm] | several | - | WP_028571282.1 or WP_051434267.1 | -
Calcium (Ca+2) transport via diffusion (extracellular to periplasm) | Calcium [extracellular space] <-> Calcium [periplasm] | several | 3.6.3.8 | WP_028571282.1 or WP_051434267.1 | -
Cadmium (Cd+2) transport via diffusion (extracellular to periplasm) | Cadmium [extracellular space] <-> Cadmium [periplasm] | several | - | WP_028571282.1 or WP_051434267.1 | -
Choline transport via diffusion (extracellular to periplasm) | Choline [extracellular space] <-> Choline [periplasm] | several | - | - | -
Chloride (Cl-1) transport via diffusion (extracellular to periplasm) | Chloride [extracellular space] <-> Chloride [periplasm] | several | - | WP_028571282.1 or WP_051434267.1 | -
CO2 transport via diffusion (extracellular to periplasm) | CO2 [extracellular space] <-> CO2 [periplasm] | several | - | WP_028571282.1 or WP_051434267.1 | -
Cobalt (Co+2) transport via diffusion (extracellular to periplasm) | Co2+ [extracellular space] <-> Co2+ [periplasm] | several | - | WP_028571282.1 or WP_051434267.1 | -
Copper (Cu+2) transport via diffusion (extracellular to periplasm) | Cu2+ [extracellular space] <-> Cu2+ [periplasm] | several | - | WP_028571282.1 or WP_051434267.1 | -
Decanoate transport via diffusion (extracellular to periplasm) | Decanoate (n-C10:0) [extracellular space] <-> Decanoate (n-C10:0) [periplasm] | several | - | - | -
Ethanol transport via diffusion (extracellular to periplasm) | Ethanol [extracellular space] <-> Ethanol [periplasm] | several | - | WP_028571282.1 or WP_051434267.1 | -
Iron (II) transport via diffusion (extracellular to periplasm) | Fe2+ [extracellular space] <-> Fe2+ [periplasm] | several | - | WP_028571282.1 or WP_051434267.1 | -
Iron (III) transport via diffusion (extracellular to periplasm) | Fe3+ [extracellular space] <-> Fe3+ [periplasm] | several | - | WP_028571282.1 or WP_051434267.1 | -
Formate transport via diffusion (extracellular to periplasm) | Formate [extracellular space] <-> Formate [periplasm] | several | - | WP_028571282.1 or WP_051434267.1 | -
Glycero-3-phosphoethanolamine transport via diffusion (extracellular to periplasm) | Sn-Glycero-3-phosphoethanolamine [extracellular space] <-> Sn-Glycero-3-phosphoethanolamine [periplasm] | several | - | - | -
D-gluconate transport via diffusion (extracellular to periplasm) | D-Gluconate [extracellular space] <-> D-Gluconate [periplasm] | several | - | - | -
Glucose transport via diffusion (extracellular to periplasm) | D-Glucose [extracellular space] <-> D-Glucose [periplasm] | several | - | - | -
L-glutamine transport via diffusion (extracellular to periplasm) | L-Glutamine [extracellular space] <-> L-Glutamine [periplasm] | several | - | - | -
Glycerol transport via diffusion (extracellular to periplasm) | Glycerol [extracellular space] <-> Glycerol [periplasm] | several | - | WP_028571282.1 or WP_051434267.1 | -
Glycine transport via diffusion (extracellular to periplasm) | Glycine [extracellular space] <-> Glycine [periplasm] | several | - | - | -
H2O transport via diffusion (extracellular to periplasm) | H2O [extracellular space] <-> H2O [periplasm] | several | - | WP_028571282.1 or WP_051434267.1 (can also be spontaneous) | -
H2s transport via diffusion (extracellular to periplasm) | Hydrogen sulfide [extracellular space] <-> Hydrogen sulfide [periplasm] | several | - | - | -
Hydrogen transport via diffusion (extracellular to periplasm) | H2 [extracellular space] <-> H2 [periplasm] | several | - | WP_028571282.1 or WP_051434267.1 | -
Mercury (Hg+2) transport via diffusion (extracellular to periplasm) | Hg2+ [extracellular space] <-> Hg2+ [periplasm] | several | - | - | -
L-histidine transport via diffusion (extracellular to periplasm) | L-Histidine [extracellular space] <-> L-Histidine [periplasm] | several | - | - | -
Proton transport via diffusion (extracellular to periplasm) | H+ [extracellular space] <-> H+ [periplasm] | several | - | WP_028571282.1 or WP_051434267.1 | -
Hexanoate transport via diffusion (extracellular to periplasm) | Hexanoate (n-C6:0) [extracellular space] <-> Hexanoate (n-C6:0) [periplasm] | several | - | - | -
Hypoxanthine transport via diffusion (extracellular to periplasm) | Hypoxanthine [extracellular space] <-> Hypoxanthine [periplasm] | several | - | WP_028571282.1 or WP_051434267.1 | -
L-isoleucine transport via diffusion (extracellular to periplasm) | L-Isoleucine [extracellular space] <-> L-Isoleucine [periplasm] | several | - | WP_028571282.1 or WP_051434267.1 | -
Indole transport via diffusion (extracellular to periplasm) | Indole [extracellular space] <-> Indole [periplasm] | several | - | - | -
Potassium transport via diffusion (extracellular to periplasm) | Potassium [extracellular space] <-> Potassium [periplasm] | several | - | WP_028571282.1 or WP_051434267.1 | -
L-leucine transport via diffusion (extracellular to periplasm) | L-Leucine [extracellular space] <-> L-Leucine [periplasm] | several | - | WP_028571282.1 or WP_051434267.1 | -
L-lysine transport via diffusion (extracellular to periplasm) | L-Lysine [extracellular space] <-> L-Lysine [periplasm] | several | - | WP_028571282.1 or WP_051434267.1 | -
Methanol transport via diffusion (extracellular to periplasm) | Methanol [extracellular space] <-> Methanol [periplasm] | several | - | WP_028571282.1 or WP_051434267.1 | -
L-methionine transport via diffusion (extracellular to periplasm) | L-Methionine [extracellular space] <-> L-Methionine [periplasm] | several | - | - | -
Manganese (Mn+2) transport via diffusion (extracellular to periplasm) | Mn2+ [extracellular space] <-> Mn2+ [periplasm] | several | - | WP_028571282.1 or WP_051434267.1 | -
Nitrious oxide transport via diffusion (extracellular to periplasm) | Nitrous oxide [extracellular space] <-> Nitrous oxide [periplasm] | several | - | - | -
Sodium transport via diffusion (extracellular to periplasm) | Sodium [extracellular space] <-> Sodium [periplasm] | several | - | WP_028571282.1 or WP_051434267.1 | -
Ammonia transport via diffusion (extracellular to periplasm) | Ammonium [extracellular space] <-> Ammonium [periplasm] | several | - | WP_028571282.1 or WP_051434267.1 (can also be spontaneous) | -
Nickel transport via diffusion (extracellular to periplasm) | Nickel [extracellular space] <-> Nickel [periplasm] | several | - | WP_028571282.1 or WP_051434267.1 | -
Nitrite transport via diffusion (extracellular to periplasm) | Nitrite [extracellular space] <-> Nitrite [periplasm] | several | - | WP_028571282.1 or WP_051434267.1 | -
Nitrate transport via diffusion (extracellular to periplasm) | Nitrate [extracellular space] <-> Nitrate [periplasm] | several | - | WP_028571282.1 or WP_051434267.1 | -
Octanoate transport via diffusion (extracellular to periplasm) | Octanoate (n-C8:0) [extracellular space] <-> Octanoate (n-C8:0) [periplasm] | several | - | - | -
Phosphate transport via diffusion (extracellular to periplasm) | Phosphate [extracellular space] <-> Phosphate [periplasm] | several | - | WP_028571282.1 or WP_051434267.1 | -
Propionate transport via diffusion | Propionate (n-C3:0) [extracellular space] <-> Propionate (n-C3:0) [periplasm] | several | - | WP_028571282.1 or WP_051434267.1 | -
Putrescine transport via diffusion (extracellular to periplasm) | Putrescine [extracellular space] <-> Putrescine [periplasm] | several | - | - | -
Pyruvate transport via diffusion (extracellular to periplasm) | Pyruvate [extracellular space] <-> Pyruvate [periplasm] | several | - | WP_028571282.1 or WP_051434267.1 | -
L-serine transport via diffusion (extracellular to periplasm) | L-Serine [extracellular space] <-> L-Serine [periplasm] | several | - | - | -
Sulfite transport via diffusion (extracellular to periplasm) | Sulfite [extracellular space] <-> Sulfite [periplasm] | several | - | WP_028571282.1 or WP_051434267.1 | -
Sulfate transport via diffusion (extracellular to periplasm) | Sulfate [extracellular space] <-> Sulfate [periplasm] | several | - | WP_028571282.1 or WP_051434267.1 | -
Thiosulfate transport via diffusion (extracellular to periplasm) | Thiosulfate [extracellular space] <-> Thiosulfate [periplasm] | several | - | WP_028571282.1 or WP_051434267.1 | -
L-tyrosine transport via diffusion (extracellular to periplasm) | L-Tyrosine [extracellular space] <-> L-Tyrosine [periplasm] | several | - | - | -
L-valine transport via diffusion (extracellular to periplasm) | L-Valine [extracellular space] <-> L-Valine [periplasm] | several | - | WP_028571282.1 or WP_051434267.1 | -
L-xylulose transport via diffusion (extracellular to periplasm) | L-Xylulose [extracellular space] <-> L-Xylulose [periplasm] | several | - | - | -
Zinc (Zn+2) transport via diffusion (extracellular to periplasm) | Zinc [extracellular space] <-> Zinc [periplasm] | several | - | WP_028571282.1 or WP_051434267.1 | -

Subsystem: Transport, Outer Membrane Porin